Pyridoxal 5'-phosphate biosynthesis in Saccharomonospora xinjiangensis XJ-54

Class: Cofactor biosynthesis. Proteins placed by automatic annotation (unreviewed entries).

Member: pyridoxal 5'-phosphate synthase (glutamine hydrolyzing) (EC 4.3.3.6). Genes: pdxS (SacxiDRAFT_0355, I0UXN3)
  aldehydo-D-ribose 5-phosphate + D-glyceraldehyde 3-phosphate + L-glutamine = pyridoxal 5'-phosphate + L-glutamate + phosphate + 3 H2O + H(+) [RHEA:31507]
Member: pyridoxal 5'-phosphate synthase (glutamine hydrolyzing) (EC 4.3.3.6); glutaminase (EC 3.5.1.2). Genes: pdxT (SacxiDRAFT_0351, I0UXM9)
  aldehydo-D-ribose 5-phosphate + D-glyceraldehyde 3-phosphate + L-glutamine = pyridoxal 5'-phosphate + L-glutamate + phosphate + 3 H2O + H(+) [RHEA:31507]
  L-glutamine + H2O = L-glutamate + NH4(+) [RHEA:15889]
